# Glycine, serine and threonine metabolism - Candidatus Methylospira mobilis
KEGG pathway mmob00260
Organism: Candidatus Methylospira mobilis (Prokaryotes > Bacteria > other Gammaproteobacteria > Methylospira)
Derived from the reference map by orthology, which does not show that the pathway is active here.
Class: Metabolism > Amino acid metabolism

Threonine biosynthesis, aspartate => homoserine => threonine (module M00018, partly present)
Step 1: L-Aspartate => 4-Phospho-L-aspartate. ATP + L-Aspartate <=> ADP + 4-Phospho-L-aspartate (R00480, EC 2.7.2.4). Catalysed by aspartate kinase: F6R98_18400.
Step 2: 4-Phospho-L-aspartate => L-Aspartate 4-semialdehyde. L-Aspartate 4-semialdehyde + Orthophosphate + NADP+ <=> 4-Phospho-L-aspartate + NADPH + H+ (R02291, EC 1.2.1.11). Catalysed by aspartate-semialdehyde dehydrogenase: F6R98_12435.
Step 3: L-Aspartate 4-semialdehyde <=> L-Homoserine. L-Homoserine + NAD+ <=> L-Aspartate 4-semialdehyde + NADH + H+ (R01773, EC 1.1.1.3). Catalysed by homoserine dehydrogenase: F6R98_09555. Alternatively: L-Homoserine + NADP+ <=> L-Aspartate 4-semialdehyde + NADPH + H+ (R01775, EC 1.1.1.3). Catalysed by homoserine dehydrogenase: F6R98_09555.
Step 4: L-Homoserine => O-Phospho-L-homoserine. Reaction R01771. No gene is listed for this step.
Step 5: O-Phospho-L-homoserine => L-Threonine. O-Phospho-L-homoserine + H2O <=> L-Threonine + Orthophosphate (R01466, EC 4.2.3.1). Catalysed by threonine synthase: F6R98_09550.

Serine biosynthesis, glycerate-3P => serine (module M00020, partly present)
Step 1: 3-Phospho-D-glycerate <=> 3-Phosphonooxypyruvate. Reaction R01513. No gene is listed for this step.
Step 2: 3-Phosphonooxypyruvate <=> O-Phospho-L-serine. O-Phospho-L-serine + 2-Oxoglutarate <=> 3-Phosphonooxypyruvate + L-Glutamate (R04173, EC 2.6.1.52). Catalysed by phosphoserine aminotransferase: serC (F6R98_14970), serC (F6R98_15145).
Step 3: O-Phospho-L-serine => L-Serine. O-Phospho-L-serine + H2O <=> L-Serine + Orthophosphate (R00582, EC 3.1.3.3). Catalysed by phosphoserine phosphatase: serB (F6R98_09365).

Further reactions
- L-Aspartate 4-semialdehyde => L-2,4-Diaminobutanoate. L-Glutamate + L-Aspartate 4-semialdehyde <=> 2-Oxoglutarate + L-2,4-Diaminobutanoate (R06977, EC 2.6.1.76). Catalysed by diaminobutyrate-2-oxoglutarate transaminase: F6R98_19640, F6R98_00885.
- Glycine <=> L-Serine. 5,10-Methylenetetrahydrofolate + Glycine + H2O <=> Tetrahydrofolate + L-Serine (R00945, EC 2.1.2.1). Catalysed by glycine hydroxymethyltransferase: F6R98_12550.
- L-Serine => Pyruvate. L-Serine <=> Pyruvate + Ammonia (R00220, EC 4.3.1.19). Catalysed by threonine dehydratase: ilvA (F6R98_03190).
- Dihydrolipoylprotein => Lipoylprotein. Dihydrolipoylprotein + NAD+ <=> Lipoylprotein + NADH + H+ (R03815, EC 1.8.1.4). Catalysed by dihydrolipoyl dehydrogenase: lpdA (F6R98_01945).
- Glycine <=> Glyoxylate. Glycine + 2-Oxoglutarate <=> Glyoxylate + L-Glutamate (R00372, EC 2.6.1.44). Catalysed by alanine-glyoxylate transaminase / serine-glyoxylate transaminase / serine-pyruvate transaminase: F6R98_06335.
- L-Threonine => 2-Oxobutanoate. L-Threonine <=> 2-Oxobutanoate + Ammonia (R00996, EC 4.3.1.19). Catalysed by threonine dehydratase: ilvA.
- L-Serine <=> Hydroxypyruvate. L-Serine + Pyruvate <=> Hydroxypyruvate + L-Alanine (R00585, EC 2.6.1.51). Catalysed by alanine-glyoxylate transaminase / serine-glyoxylate transaminase / serine-pyruvate transaminase: F6R98_06335.
- L-Serine <=> Glycine. L-Serine + Glyoxylate <=> Hydroxypyruvate + Glycine (R00588, EC 2.6.1.45). Catalysed by alanine-glyoxylate transaminase / serine-glyoxylate transaminase / serine-pyruvate transaminase: F6R98_06335.
- L-Serine => Phosphatidylserine. CDP-diacylglycerol + L-Serine <=> CMP + Phosphatidylserine (R01800, EC 2.7.8.8). Catalysed by CDP-diacylglycerol---serine O-phosphatidyltransferase: pssA (F6R98_15770), pssA (F6R98_12875).
- L-Serine => L-Tryptophan. L-Serine + Indoleglycerol phosphate <=> L-Tryptophan + D-Glyceraldehyde 3-phosphate + H2O (R02722, EC 4.2.1.20). Catalysed by tryptophan synthase alpha chain: F6R98_08010; tryptophan synthase beta chain: trpB (F6R98_08005).
- 2-Phospho-D-glycerate <=> 3-Phospho-D-glycerate (R01518, EC 5.4.2.12). Catalysed by 2,3-bisphosphoglycerate-independent phosphoglycerate mutase: F6R98_12135.

Other genes on the map
- gcvH (F6R98_20215): glycine cleavage system protein GcvH [K02437]
